Spermidine biosynthesis in Vreelandella subterranea

Class: Amine and polyamine biosynthesis. Proteins placed by automatic annotation (unreviewed entries).

Sub-pathway: spermidine from putrescine
Step 1 of 1: spermidine synthase (EC 2.5.1.16). Genes: speE (SAMN04487958_101354, A0A1H9PPM3)
  S-adenosyl 3-(methylsulfanyl)propylamine + putrescine = S-methyl-5'-thioadenosine + spermidine + H(+) [RHEA:12721]
